# ErbB signaling pathway - Sphaerodactylus townsendi (Townsend's least gecko)
KEGG pathway stow04012
Organism: Sphaerodactylus townsendi (Townsend's least gecko) (Eukaryotes > Animals > Reptiles > Squamata)
The steps and any description are KEGG's general ones. This genome's genes are matched to them by orthology.
Class: Environmental Information Processing > Signal transduction

## Interactions and regulation (reference wiring, genes placed by orthology)
- Key: -> activation, -| inhibition, => induced expression, =| repressed expression, --- binding, -+- dissociation, ..> indirect effect, -/- lost interaction, ... state change.
- EGF -> EGFR
- EGFR -> PLCG1/PLCG2; 125444644 [STAT5B]; CRKL/CRK/125444678 [CRK]; SHC1/SHC2/SHC3 (phosphorylation)
- EGFR -> SRC; GRB2
- PLCG1/PLCG2 is linked to CAMK2A group (CAMK2A, CAMK2G, CAMK2D, CAMK2B) via D-myo-Inositol 1,4,5-trisphosphate
- PLCG1/PLCG2 is linked to PRKCA/PRKCB/PRKCG via Diacylglycerol
- CRKL/CRK/125444678 [CRK] -> ABL1/ABL2
- SHC1/SHC2/SHC3 -> GRB2
- GRB2 -> SOS1/SOS2
- SOS1/SOS2 -> HRAS group (HRAS, KRAS, NRAS, 125444900 [KRAS])
- HRAS group -> BRAF/RAF1/ARAF
- BRAF/RAF1/ARAF -> MAP2K2 (phosphorylation)
- MAP2K2 -> MAPK3 (phosphorylation)
- MAPK3 -> MYC; ELK1 (phosphorylation)
- GRB2 -> GAB1
- GAB1 -> PIK3CB group (PIK3CB, PIK3CA, PIK3CD, PIK3R3, PIK3R1, 125444496 [PIK3CA_B_D], 125432754 [PIK3R1_2_3])
- PIK3CB group is linked to AKT3/AKT1 via Phosphatidylinositol-3,4,5-trisphosphate
- AKT3/AKT1 -> MTOR (phosphorylation)
- AKT3/AKT1 -| BAD; GSK3B; CDKN1B; CDKN1A/125443880 [CDKN1A] (phosphorylation)
- MTOR -> RPS6KB2/RPS6KB1 (phosphorylation)
- MTOR -| EIF4EBP1 (phosphorylation)
- EGFR -> PLCG1/PLCG2; CBL group (CBL, CBLB, CBLC, 125444894 [CBLB]); 125444644 [STAT5B]; CRKL/CRK/125444678 [CRK] (phosphorylation)
- EGFR -> SRC; GRB2
- EGFR ..> NCK2
- NCK2 -> PAK2 group (PAK2, PAK3, PAK4, PAK5, PAK6)
- PAK2 group ..> MAP2K4/MAP2K7
- MAP2K4/MAP2K7 -> MAPK8/125427657 [JNK]/125440222 [JNK] (phosphorylation)
- MAPK8/125427657 [JNK]/125440222 [JNK] -> JUN; ELK1 (phosphorylation)
- TGFA -> EGFR
- AREG -> EGFR
- 125441221 [BTC] -> EGFR; ERBB4
- ERBB4 -> SHC1/SHC2/SHC3 (phosphorylation)
- ERBB4 -> GRB2; PIK3CB group
- ERBB4 -> 125444644 [STAT5B] (phosphorylation)
- 125445139 [EREG] -> EGFR; ERBB4
- ERBB2 -> SHC1/SHC2/SHC3 (phosphorylation)
- ERBB2 -> GRB2
- NRG1 -> ERBB3; ERBB4
- ERBB3 -> PIK3CB group
- NRG2 -> ERBB3; ERBB4
- the complex of ERBB3 + ERBB2 -> SHC1/SHC2/SHC3 (phosphorylation)
- the complex of ERBB3 + ERBB2 -> GRB2
- NRG4 -> ERBB4
- the complex of ERBB4 + ERBB2 -> SHC1/SHC2/SHC3 (phosphorylation)
- the complex of ERBB4 + ERBB2 -> GRB2; PIK3CB group

## Genes
- PIK3CB (125437957): phosphatidylinositol 4,5-bisphosphate 3-kinase catalytic subunit beta isoform [K00922; EC 2.7.1.153]
- PIK3CA (125438330): LOW QUALITY PROTEIN: phosphatidylinositol 4,5-bisphosphate 3-kinase catalytic subunit alpha isoform [K00922; EC 2.7.1.153]
- 125444496: phosphatidylinositol 4,5-bisphosphate 3-kinase catalytic subunit alpha isoform-like isoform X1 [K00922; EC 2.7.1.153]
- PIK3CD (125445925): LOW QUALITY PROTEIN: phosphatidylinositol 4,5-bisphosphate 3-kinase catalytic subunit delta isoform [K00922; EC 2.7.1.153]
- PLCG1 (125432882): 1-phosphatidylinositol 4,5-bisphosphate phosphodiesterase gamma-1 isoform X1 [K01116; EC 3.1.4.11]
- BAD (125441612): bcl2-associated agonist of cell death [K02158]
- 125432754: phosphatidylinositol 3-kinase regulatory subunit beta-like [K02649]
- PIK3R3 (125433242): phosphatidylinositol 3-kinase regulatory subunit gamma [K02649]
- PIK3R1 (125436164): phosphatidylinositol 3-kinase regulatory subunit alpha isoform X1 [K02649]
- PRKCA (125427662): protein kinase C alpha type isoform X1 [K02677; EC 2.7.11.13]
- HRAS (125426937): GTPase HRas [K02833]
- GSK3B (125436058): glycogen synthase kinase-3 beta isoform X1 [K03083; EC 2.7.11.26]
- SOS1 (125424526): son of sevenless homolog 1 isoform X1 [K03099]
- SOS2 (125427095): son of sevenless homolog 2 [K03099]
- EGF (125439707): pro-epidermal growth factor isoform X1 [K04357]
- EGFR (125440695): epidermal growth factor receptor isoform X1 [K04361; EC 2.7.10.1]
- GRB2 (125429172): growth factor receptor-bound protein 2 [K04364]
- BRAF (125434335): serine/threonine-protein kinase B-raf isoform X1 [K04365; EC 2.7.11.1]
- RAF1 (125429531): RAF proto-oncogene serine/threonine-protein kinase isoform X1 [K04366; EC 2.7.11.1]
- MAP2K2 (125432678): dual specificity mitogen-activated protein kinase kinase 2 [K04369; EC 2.7.12.2]
- MAPK3 (125444669): mitogen-activated protein kinase 3 [K04371; EC 2.7.11.24]
- ELK1 (125427982): LOW QUALITY PROTEIN: ETS domain-containing protein Elk-1 [K04375]
- MYC (125439325): myc proto-oncogene protein [K04377]
- PAK2 (125437706): serine/threonine-protein kinase PAK 2 [K04410; EC 2.7.11.1]
- MAP2K4 (125428363): LOW QUALITY PROTEIN: dual specificity mitogen-activated protein kinase kinase 4 [K04430; EC 2.7.12.2]
- MAP2K7 (125428306): dual specificity mitogen-activated protein kinase kinase 7 isoform X1 [K04431; EC 2.7.12.2]
- CRKL (125442799): crk-like protein isoform X1 [K04438]
- 125444678: crk-like protein [K04438]
- CRK (125445863): adapter molecule crk isoform X1 [K04438]
- 125427657: mitogen-activated protein kinase 9 isoform X1 [K04440; EC 2.7.11.24]
- MAPK8 (125437878): mitogen-activated protein kinase 8 isoform X1 [K04440; EC 2.7.11.24]
- 125440222: mitogen-activated protein kinase 10 isoform X1 [K04440; EC 2.7.11.24]
- JUN (125433193): transcription factor Jun [K04448]
- AKT3 (125426629): RAC-gamma serine/threonine-protein kinase [K04456; EC 2.7.11.1]
- AKT1 (125426854): RAC-alpha serine/threonine-protein kinase [K04456; EC 2.7.11.1]
- CAMK2A (125429856): calcium/calmodulin-dependent protein kinase type II subunit alpha isoform X1 [K04515; EC 2.7.11.17]
- CAMK2G (125437100): calcium/calmodulin-dependent protein kinase type II subunit gamma [K04515; EC 2.7.11.17]
- CAMK2D (125439958): calcium/calmodulin-dependent protein kinase type II subunit delta isoform X1 [K04515; EC 2.7.11.17]
- CAMK2B (125441730): calcium/calmodulin-dependent protein kinase type II subunit beta isoform X1 [K04515; EC 2.7.11.17]
- RPS6KB2 (125426142): ribosomal protein S6 kinase beta-2 isoform X1 [K04688; EC 2.7.11.1]
- RPS6KB1 (125445502): ribosomal protein S6 kinase beta-1 [K04688; EC 2.7.11.1]
- CBL (125441931): E3 ubiquitin-protein ligase CBL isoform X1 [K04707; EC 2.3.2.27]
- ERBB2 (125444708): receptor tyrosine-protein kinase erbB-2 isoform X1 [K05083; EC 2.7.10.1]
- ERBB3 (125429511): receptor tyrosine-protein kinase erbB-3 [K05084; EC 2.7.10.1]
- ERBB4 (125425852): receptor tyrosine-protein kinase erbB-4 [K05085; EC 2.7.10.1]
- NRG1 (125436193): neuregulin 1 [K05455]
- NRG2 (125443335): neuregulin 2 [K05456]
- NRG4 (125424575): neuregulin 4 [K05458]
- SRC (125432635): proto-oncogene tyrosine-protein kinase Src isoform X1 [K05704; EC 2.7.10.2]
- PAK3 (125442923): LOW QUALITY PROTEIN: serine/threonine-protein kinase PAK 3 [K05733; EC 2.7.11.1]
- PAK4 (125434229): serine/threonine-protein kinase PAK 4 isoform X1 [K05734; EC 2.7.11.1]
- PAK6 (125427346): serine/threonine-protein kinase PAK 6 [K05735; EC 2.7.11.1]
- PAK5 (125435070): serine/threonine-protein kinase PAK 5 isoform X1 [K05736; EC 2.7.11.1]
- PLCG2 (125443848): 1-phosphatidylinositol 4,5-bisphosphate phosphodiesterase gamma-2 [K05859; EC 3.1.4.11]
- SHC1 (125440647): SHC-transforming protein 1 isoform X1 [K06279]
- ABL1 (125441669): tyrosine-protein kinase ABL1 isoform X1 [K06619; EC 2.7.10.2]
- CDKN1B (125443691): cyclin-dependent kinase inhibitor 1B [K06624]
- CDKN1A (125432942): cyclin-dependent kinase inhibitor 1A [K06625]
- 125443880: cyclin-dependent kinase inhibitor 1A [K06625]
- MTOR (125445584): LOW QUALITY PROTEIN: serine/threonine-protein kinase mTOR [K07203; EC 2.7.11.1]
- EIF4EBP1 (125442096): eukaryotic translation initiation factor 4E-binding protein 1 [K07205]
- KRAS (125434327): GTPase KRas isoform X1 [K07827]
- 125444900: GTPase HRas-like [K07827]
- NRAS (125433511): GTPase NRas [K07828]
- TGFA (125442211): transforming growth factor, alpha [K08774]
- ARAF (125429274): serine/threonine-protein kinase A-Raf [K08845; EC 2.7.11.1]
- ABL2 (125433316): tyrosine-protein kinase ABL2 [K08887; EC 2.7.10.2]
- GAB1 (125440113): GRB2-associated-binding protein 1 [K09593]
- AREG (125445001): amphiregulin [K09782]
- 125441221: betacellulin [K09783]
- 125445139: epiregulin [K09784]
- 125444644: signal transducer and activator of transcription 5B [K11224]
- SHC2 (125433261): SHC-transforming protein 2 [K17447]
- SHC3 (125436789): SHC-transforming protein 3 isoform X1 [K17448]
- PRKCB (125432066): protein kinase C beta type isoform X1 [K19662; EC 2.7.11.13]
- PRKCG (125444571): protein kinase C gamma type [K19663; EC 2.7.11.13]
- NCK2 (125431177): NCK adaptor protein 2 [K19862]
- CBLB (125431059): E3 ubiquitin-protein ligase CBL-B isoform X1 [K22517; EC 2.3.2.27]
- CBLC (125435516): E3 ubiquitin-protein ligase CBL-C [K22517; EC 2.3.2.27]
- 125444894: LOW QUALITY PROTEIN: E3 ubiquitin-protein ligase CBL-B-like [K22517; EC 2.3.2.27]
